Organism: Bifidobacterium tsurumiense. Proteins placed by automatic annotation (unreviewed entries).

Sub-pathway: 5-phospho-alpha-D-ribose 1-diphosphate from D-ribose 5-phosphate (route I)
Step 1 of 1: ribose-phosphate diphosphokinase (EC 2.7.6.1). Genes: prs (BITS_1138, A0A087EDZ3)
  D-ribose 5-phosphate + ATP = 5-phospho-alpha-D-ribose 1-diphosphate + AMP + H(+) [RHEA:15609]

Pathway: 5-phospho-alpha-D-ribose 1-diphosphate biosynthesis (metabolic intermediate biosynthesis) in Bifidobacterium tsurumiense.
